Organism: Tissierella Yu-01, genome GCF_029537395.1 (Tissierellia); 3 of 8 orthologous groups of one pathway present.

- UbiE, Ubiquinone/menaquinone biosynthesis C-methylase UbiE/MenG (COG2226): P3962_RS00240 (WP_277720306.1, 243 aa), P3962_RS00275 (WP_277720311.1, 251 aa), P3962_RS09935 (WP_277719288.1, 252 aa), P3962_RS11650 (WP_277719623.1, 264 aa)
- BioF, 7-keto-8-aminopelargonate synthetase (COG0156; EC 2.3.1.47): P3962_RS06675 (WP_277721517.1, 395 aa)
- BirA2, Biotin-protein ligase (COG0340; EC 6.3.4.15): P3962_RS08335 (WP_277718896.1, 326 aa), P3962_RS14370 (WP_277720171.1, 249 aa)
Not found in this genome: CypX (COG2124), BioW (COG1424), BioA (COG0161), BioD (COG0132), BioB (COG0502)

Pathway or system: Biotin biosynthesis.
